Lipoprotein biosynthesis (N-acyl transfer) in Fluviicola taffensis DSM 16823

Class: Protein modification. Proteins placed by automatic annotation (unreviewed entries).

Member: apolipoprotein N-acyltransferase (EC 2.3.1.269). Genes: lnt (Fluta_2338, F2IC78)
  N-terminal S-1,2-diacyl-sn-glyceryl-L-cysteinyl-[lipoprotein] + a glycerophospholipid = N-acyl-S-1,2-diacyl-sn-glyceryl-L-cysteinyl-[lipoprotein] + a 2-acyl-sn-glycero-3-phospholipid + H(+) [RHEA:48228]
